Organism: Chenopodium quinoa
Source: MapMan bin assignment (PLAZA 5.0)

Genes assigned to this bin (2):
- LOC110696571 (trafficking protein particle complex subunit 5-like)
- LOC110732037 (trafficking protein particle complex subunit 5-like)

MapMan bin: Vesicle trafficking > ER export trafficking > vesicle tethering > TRAPP-I tethering complex > component TRAPPC5/TRS31
Identifier: 22.1.3.1.5
Parent bin: Vesicle trafficking > ER export trafficking > vesicle tethering > TRAPP-I tethering complex
